Amino acids and related molecules in Erythrobacter flavus VG1
Subsystem of EMBL GEMs Erythrobacter flavus VG1, a genome-scale metabolic model of Erythrobacter flavus VG1. It holds 6 reactions and 5 genes.
The model file names no subsystems; reactions are grouped by the subsystem or pathway that their identifiers have in BiGG, VMH, KEGG or MetaCyc, so a group may be only a fragment of its pathway.

1. Dihydroxy acid dehydratase  2 3 dihydroxy 3 methylpentanoate (DHAD3)
   (R)-2,3-Dihydroxy-3-methylpentanoate -> H2O + R 2 Oxo 3 methylpentanoate  (cytosol)

2. Isoleucine dehydrogenase (ILEDHr), EC 1.4.1.20, 1.4.1.9
   H2O + L-Isoleucine + Nicotinamide adenine dinucleotide <-> H+ + Nicotinamide adenine dinucleotide - reduced + Ammonium + R 2 Oxo 3 methylpentanoate  (cytosol)
   Genes: ACYX4I_RS13620 [WP_067673189_1]

3. Imidazoleglycerol phosphate dehydratase (IGPDH_1), EC 4.2.1.19
   D-erythro-1-(Imidazol-4-yl)glycerol 3-phosphate + H+ -> H2O + 3-(Imidazol-4-yl)-2-oxopropyl phosphate  (cytosol)
   Genes: hisB [WP_067500345_1]

4. Histidinol phosphate transaminase (HSTPTr), EC 2.6.1.9
   L-Glutamate + 3-(Imidazol-4-yl)-2-oxopropyl phosphate -> 2-Oxoglutarate + H+ + L-Histidinol phosphate  (cytosol)
   Genes: hisH [WP_067463736_1] or WP_094063920.1

5. Ornithine carbamoyltransferase (OCBT_1), EC 2.1.3.3
   Carbamoyl phosphate + L Ornithine <-> L-Citrulline + H+ + Phosphate  (cytosol)
   Genes: WP_094062363.1

6. O succinylhomoserine lyase  methanethiol (SHSL3), EC 4.2.99.9
   O-Succinyl-L-homoserine + Methanethiol -> H+ + L-Methionine + Succinate  (cytosol)

Genes: hisH, WP_094063920.1, hisB, ACYX4I_RS13620, WP_094062363.1